(R)-mevalonate biosynthesis in Elaeophora elaphi

Class: Metabolic intermediate biosynthesis. Proteins placed by automatic annotation (unreviewed entries).

Sub-pathway: (R)-mevalonate from acetyl-CoA
Step 2 of 3: hydroxymethylglutaryl-CoA synthase (EC 2.3.3.10). Genes: A0A0R3S202
  acetoacetyl-CoA + acetyl-CoA + H2O = (3S)-3-hydroxy-3-methylglutaryl-CoA + CoA + H(+) [RHEA:10188]
Step 3 of 3: hydroxymethylglutaryl-CoA reductase (NADPH) (EC 1.1.1.34). Genes: A0A0R3RIQ3
  (R)-mevalonate + 2 NADP(+) + CoA = (3S)-3-hydroxy-3-methylglutaryl-CoA + 2 NADPH + 2 H(+) [RHEA:15989]
